LPS core biosynthesis in Stieleria marina

Class: Bacterial outer membrane biogenesis. Proteins placed by automatic annotation (unreviewed entries).

Member: lipid IVA 3-deoxy-D-manno-octulosonic acid transferase (EC 2.4.99.12). Genes: waaA (K239x_10100, A0A517NPM2)
  lipid IVA (E. coli) + CMP-3-deoxy-beta-D-manno-octulosonate = alpha-Kdo-(2->6)-lipid IVA (E. coli) + CMP + H(+) [RHEA:28066]
